Menaquinone biosynthesis in Sphingomonas ginsenosidimutans

Class: Quinol/quinone metabolism. Proteins placed by automatic annotation (unreviewed entries).

Sub-pathway: menaquinol from 1,4-dihydroxy-2-naphthoate
Step 2 of 2: demethylmenaquinone methyltransferase (EC 2.1.1.163); 2-methoxy-6-polyprenyl-1,4-benzoquinol methylase (EC 2.1.1.201). Genes: ubiE (COA17_13940, A0A2A4HWW6)
  a 2-demethylmenaquinol + S-adenosyl-L-methionine = a menaquinol + S-adenosyl-L-homocysteine + H(+) [RHEA:42640]
  a 2-methoxy-6-(all-trans-polyprenyl)benzene-1,4-diol + S-adenosyl-L-methionine = a 5-methoxy-2-methyl-3-(all-trans-polyprenyl)benzene-1,4-diol + S-adenosyl-L-homocysteine + H(+) [RHEA:28286]
